Pathway: Ribosome - Luteibacter sp. E-22
KEGG pathway luz03010
Organism: Luteibacter sp. E-22 (Prokaryotes > Bacteria > other Gammaproteobacteria > Luteibacter)
Derived from the reference map by orthology, which does not show that the pathway is active here.
Only part of this genome's gene assignments is listed here.
Class: Genetic Information Processing > Translation

[Genes]
* rplJ (ACN9M2_14715): large subunit ribosomal protein L10 [K02864]
* rplK (ACN9M2_14725): large subunit ribosomal protein L11 [K02867]
* rplN (ACN9M2_14605): large subunit ribosomal protein L14 [K02874]
* rplP (ACN9M2_14620): large subunit ribosomal protein L16 [K02878]
* rpmB (ACN9M2_01460): large subunit ribosomal protein L28 [K02902]
* rpmG (ACN9M2_01455): large subunit ribosomal protein L33 [K02913]
* ykgO (ACN9M2_08895): large subunit ribosomal protein L36 [K02919]
* rplE (ACN9M2_14595): large subunit ribosomal protein L5 [K02931]
* rpsA (ACN9M2_07230): small subunit ribosomal protein S1 [K02945]
* rpsL (ACN9M2_14695): small subunit ribosomal protein S12 [K02950]
* rpsN (ACN9M2_14590): small subunit ribosomal protein S14 [K02954]
* rpsR (ACN9M2_06180): small subunit ribosomal protein S18 [K02963]
* rpsS (ACN9M2_14635): small subunit ribosomal protein S19 [K02965]
* rpsU (ACN9M2_17065): small subunit ribosomal protein S21 [K02970]
* rpsG (ACN9M2_14690): small subunit ribosomal protein S7 [K02992]
* rpsI (ACN9M2_01990): small subunit ribosomal protein S9 [K02996]
